A KEGG organism pathway
Organism: Prevotella herbatica (Prokaryotes > Bacteria > Bacteroidota > Prevotella)
Derived from the reference map by orthology, which does not show that the pathway is active here.

## Reaction sequence 1
1. beta-D-Glucose 6-phosphate => D-Glucono-1,5-lactone 6-phosphate. beta-D-Glucose 6-phosphate + NADP+ <=> D-Glucono-1,5-lactone 6-phosphate + NADPH + H+ (R02736, EC 1.1.1.363, 1.1.1.49). Catalysed by glucose-6-phosphate 1-dehydrogenase: zwf (prwr041_22930). Alternatively: beta-D-Glucose 6-phosphate + NAD+ <=> D-Glucono-1,5-lactone 6-phosphate + NADH + H+ (R10907, EC 1.1.1.363). Catalysed by glucose-6-phosphate 1-dehydrogenase: zwf.
2. D-Glucono-1,5-lactone 6-phosphate => 6-Phospho-D-gluconate. D-Glucono-1,5-lactone 6-phosphate + H2O <=> 6-Phospho-D-gluconate (R02035, EC 3.1.1.31). Catalysed by 6-phosphogluconolactonase: prwr041_22920.
3. 6-Phospho-D-gluconate => D-Ribulose 5-phosphate. 6-Phospho-D-gluconate + NADP+ <=> D-Ribulose 5-phosphate + CO2 + NADPH + H+ (R01528, EC 1.1.1.44). Catalysed by 6-phosphogluconate dehydrogenase: prwr041_22940. Alternatively: 6-Phospho-D-gluconate + NAD+ <=> D-Ribulose 5-phosphate + CO2 + NADH + H+ (R10221, EC 1.1.1.343). Catalysed by 6-phosphogluconate dehydrogenase: prwr041_22940.

## Reaction sequence 2 (genes listed for only part of it)
1. beta-D-Glucose 6-phosphate => D-Glucono-1,5-lactone 6-phosphate. Reaction R02736 (zwf), as in step 1 of reaction sequence 1. Alternatively: Reaction R10907 (zwf), as in step 1 of reaction sequence 1.
2. D-Glucono-1,5-lactone 6-phosphate => 6-Phospho-D-gluconate. Reaction R02035 (prwr041_22920), as in step 2 of reaction sequence 1.
3. 6-Phospho-D-gluconate => D-Ribulose 5-phosphate. Reaction R01528 (prwr041_22940), as in step 3 of reaction sequence 1. Alternatively: Reaction R10221 (prwr041_22940), as in step 3 of reaction sequence 1.
4. D-Ribulose 5-phosphate <=> D-Xylulose 5-phosphate (R01529, EC 5.1.3.1). Catalysed by ribulose-phosphate 3-epimerase: prwr041_19350.
5. From the product of step 3: D-Ribulose 5-phosphate <=> D-Ribose 5-phosphate. D-Ribose 5-phosphate <=> D-Ribulose 5-phosphate (R01056, EC 5.3.1.6). Catalysed by ribose 5-phosphate isomerase B: prwr041_25180.
6. D-Ribose 5-phosphate + D-Xylulose 5-phosphate <=> Sedoheptulose 7-phosphate + D-Glyceraldehyde 3-phosphate. Sedoheptulose 7-phosphate + D-Glyceraldehyde 3-phosphate <=> D-Ribose 5-phosphate + D-Xylulose 5-phosphate (R01641, EC 2.2.1.1). Catalysed by transketolase: prwr041_25170.
7. Sedoheptulose 7-phosphate + D-Glyceraldehyde 3-phosphate <=> D-Erythrose 4-phosphate + D-Fructose 6-phosphate. Reaction R08575. No gene is listed for this step.
8. D-Erythrose 4-phosphate + D-Xylulose 5-phosphate <=> D-Fructose 6-phosphate + D-Glyceraldehyde 3-phosphate. D-Fructose 6-phosphate + D-Glyceraldehyde 3-phosphate <=> D-Erythrose 4-phosphate + D-Xylulose 5-phosphate (R01067, EC 2.2.1.1). Catalysed by transketolase: prwr041_25170.
9. D-Fructose 6-phosphate <=> alpha-D-Glucose 6-phosphate. alpha-D-Glucose 6-phosphate <=> D-Fructose 6-phosphate (R13199, EC 5.3.1.9). Catalysed by glucose-6-phosphate isomerase: pgi (prwr041_05550).
10. alpha-D-Glucose 6-phosphate <=> beta-D-Glucose 6-phosphate (R02739, EC 5.3.1.9). Catalysed by glucose-6-phosphate isomerase: pgi.

## Reaction sequence 3 (genes listed for only part of it)
1. D-Ribulose 5-phosphate + Formaldehyde <=> D-arabino-Hex-3-ulose 6-phosphate. Reaction R05338. No gene is listed for this step.
2. D-arabino-Hex-3-ulose 6-phosphate <=> D-Fructose 6-phosphate. Reaction R05339. No gene is listed for this step.
3. D-Fructose 6-phosphate => D-Fructose 1,6-bisphosphate. ATP + D-Fructose 6-phosphate <=> ADP + D-Fructose 1,6-bisphosphate (R00756, EC 2.7.1.11). Catalysed by 6-phosphofructokinase 1: pfkA1 (prwr041_21880).
4. D-Fructose 1,6-bisphosphate <=> D-Glyceraldehyde 3-phosphate. D-Fructose 1,6-bisphosphate <=> Glycerone phosphate + D-Glyceraldehyde 3-phosphate (R01068, EC 4.1.2.13). Catalysed by fructose-bisphosphate aldolase, class I: fda (prwr041_04540); fructose-bisphosphate aldolase, class II: prwr041_15710.

## Further reactions
- 2-Dehydro-3-deoxy-6-phospho-D-gluconate <=> D-Glyceraldehyde 3-phosphate + Pyruvate (R05605, EC 4.1.2.14). Catalysed by 2-dehydro-3-deoxyphosphogluconate aldolase / (4S)-4-hydroxy-2-oxoglutarate aldolase: prwr041_24270.
- D-Ribose 5-phosphate <=> 5-Phospho-alpha-D-ribose 1-diphosphate. ATP + D-Ribose 5-phosphate <=> AMP + 5-Phospho-alpha-D-ribose 1-diphosphate (R01049, EC 2.7.6.1). Catalysed by ribose-phosphate pyrophosphokinase: prwr041_02190.
- 2-Dehydro-3-deoxy-D-gluconate => 2-Dehydro-3-deoxy-6-phospho-D-gluconate. ATP + 2-Dehydro-3-deoxy-D-gluconate <=> ADP + 2-Dehydro-3-deoxy-6-phospho-D-gluconate (R01541, EC 2.7.1.45). Catalysed by 2-dehydro-3-deoxygluconokinase: prwr041_14100, prwr041_24280.
- D-Fructose 6-phosphate <=> D-Fructose 1,6-bisphosphate. Diphosphate + D-Fructose 6-phosphate <=> Orthophosphate + D-Fructose 1,6-bisphosphate (R00764, EC 2.7.1.90). Catalysed by diphosphate-dependent phosphofructokinase: pfp (prwr041_25230).
- D-Fructose 1,6-bisphosphate => D-Fructose 6-phosphate. D-Fructose 1,6-bisphosphate + H2O <=> D-Fructose 6-phosphate + Orthophosphate (R00762, EC 3.1.3.11). Catalysed by fructose-1,6-bisphosphatase III: fbp (prwr041_00440).
- alpha-D-Glucose 6-phosphate <=> beta-D-Fructose 6-phosphate (R02740, EC 5.3.1.9). Catalysed by glucose-6-phosphate isomerase: pgi.
- alpha-D-Ribose 1-phosphate <=> D-Ribose 5-phosphate (R01057, EC 5.4.2.2). Catalysed by phosphoglucomutase: prwr041_23670.
- 2-Deoxy-D-ribose 5-phosphate <=> D-Glyceraldehyde 3-phosphate. 2-Deoxy-D-ribose 5-phosphate <=> D-Glyceraldehyde 3-phosphate + Acetaldehyde (R01066, EC 4.1.2.4). Catalysed by deoxyribose-phosphate aldolase: prwr041_11290.

Name of this pathway: Pentose phosphate pathway - Prevotella herbatica
KEGG pathway pher00030
Class: Metabolism > Carbohydrate metabolism

## Modules complete in this genome
- PRPP biosynthesis, ribose-5P => PRPP (M00005)
- Pentose phosphate pathway, oxidative phase, glucose-6P => ribulose-5P (M00006)
- Galacturonate degradation, bacteria, galacturonate => pyruvate + glyceraldehyde-3P (M00631)
